One subsystem of EMBL GEMs Gluconacetobacter diazotrophicus PA1 5, a genome-scale metabolic model of Gluconacetobacter diazotrophicus PA1 5: 11 reactions and 12 genes.
The model file names no subsystems; reactions are grouped by the subsystem or pathway that their identifiers have in BiGG, VMH, KEGG or MetaCyc, so a group may be only a fragment of its pathway.

1. Adenosylhomocysteinase, EC 3.3.1.1
   S-Adenosyl-L-homocysteine + H2O <-> Adenosine + L-Homocysteine  (cytosol)
   Genes: ahcY [WP_012554150_1]

2. Methionine synthase, EC 2.1.1.13
   5-Methyltetrahydrofolate + L-Homocysteine -> H+ + L-Methionine + 5,6,7,8-Tetrahydrofolate  (cytosol)
   Genes: WP_012226592.1 or metH [WP_012228136_1]

3. Methionine adenosyltransferase, EC 2.5.1.6
   ATP + H2O + L-Methionine -> S-Adenosyl-L-methionine + Phosphate + Diphosphate  (cytosol)
   Genes: metK [WP_012224427_1]

4. Methionine oxidation (spontaneous)
   Hydrogen peroxide + L-Methionine -> H2O + L-Methionine Sulfoxide  (cytosol)
   Genes: none (spontaneous)

5. L-methionine-S-oxide reductase, EC 1.8.4.14
   L-Methionine Sulfoxide + Reduced thioredoxin -> H2O + L-Methionine + Oxidized thioredoxin  (cytosol)
   Genes: msrA [WP_012228319_1] or WP_041249747.1 or (trxA [WP_012223335_1] and msrA [WP_012553924_1]) or (trxA [WP_012223335_1] and WP_041249747.1) or (msrA [WP_012553924_1] and GDIA_RS11365 [WP_012554220_1]) or (GDIA_RS11365 [WP_012554220_1] and WP_041249747.1)

6. Methionine oxidation 2 (spontaneous)
   Hydrogen peroxide + L-Methionine -> H2O + L-methionine-R-sulfoxide  (cytosol)
   Genes: none (spontaneous)

7. L-methionine-R-sulfoxide reductase, EC 1.8.4.14
   L-methionine-R-sulfoxide + Reduced thioredoxin -> H2O + L-Methionine + Oxidized thioredoxin  (cytosol)
   Genes: msrA [WP_012228319_1] or msrB [WP_012554529_1] or (trxA [WP_012223335_1] and msrB [WP_012554711_1]) or (GDIA_RS11365 [WP_012554220_1] and msrB [WP_012554711_1])

8. METS, EC 2.1.1.13
   5-Methyltetrahydrofolate + L-Homocysteine -> L-Methionine + 5,6,7,8-Tetrahydrofolate  (cytosol)
   Genes: WP_012226592.1

9. Homoserine O trans acetylase, EC 2.3.1.31
   Acetyl-CoA + L-Homoserine <-> CoA + O Acetyl L homoserine  (cytosol)
   Genes: metW [WP_012227659_1] and metX [WP_012554774_1]

10. Metb1, EC 2.5.1.48
   L-Cysteine + O Acetyl L homoserine -> Acetate + L-Cystathionine + H+  (cytosol)

11. Cystathionine b-lyase, EC 4.4.1.8
   L-Cystathionine + H2O -> L-Homocysteine + Ammonium + Pyruvate  (cytosol)
   Genes: metC [WP_012225635_1]

Genes: ahcY, metC, metW, metX, metK, WP_012226592.1, metH, msrA, WP_041249747.1, trxA, GDIA_RS11365, msrB

Subsystem: Methionine Metabolism